Organism: Zea mays Il14H
Source: MaizeGDB_E2P2_Il14H E2P2 pathway table (computationally predicted pathway/genome database)

Reactions in order:
1. an oxidized electron carrier + glycolate => a reduced two electron carrier + glyoxylate (EC 1.1.99.14)
   enzyme: glycolate dehydrogenase, encoded by Zm00028ab119670
2. acetyl-CoA + H2O + glyoxylate => H+ + (S)-malate + coenzyme A (EC 2.3.3.9)
   enzyme: malate synthase, encoded by Zm00028ab080400

Genes (2): Zm00028ab119670, Zm00028ab080400

Pathway name: glycolate and glyoxylate degradation II

Identifier: GLYOXDEG-PWY
Synonyms: glyoxylate degradation
Pathway class: Glycolate Degradation
Evidence in the reference record: experimental

Summary (from the reference record of this pathway):
General background: Glycolate as an intermediate of the photorespiration pathway as well as glyoxylate an compound involved in the glyoxylate cycle are compounds that can branch off from those pathways. Both compounds are recycled as carbon and energy source in the glycolate and glyoxylate degradation (this pathway) which channels the metabolism towards the TCA cycle II (plants and fungi), the central component of carbohydrate metabolism. About the pathway: The two reactions of this pathway are embedded in other pathways as well (see photorespiration, glyoxylate cycle). The first step is catalyzed by glycolate dehydrogenase, the enzyme that oxidizes glycolate and forms glyoxylate. It has not been ruled out that the enzyme might be involved in other catalytic activities in vivo as well [PMID 14966218]. The second step is carried out by malate synthase, one of the key enzymes in the glyoxylate cycle. The enzyme has been identified in Arabidopsis and shown to be partially dispensable for lipid utilization and gluconeogenesis in Arabidopsis seedlings [PMID 15272001]. Usually the enzyme participates in storage lipid mobilization in germinating seeds and seedlings of higher plants by catalyzing the condensation of glyoxylate and acetyl coenzyme A to form malate [PMID 2914930].
